N-Glycan biosynthesis - Naegleria gruberi
KEGG pathway ngr00510
Organism: Naegleria gruberi (Eukaryotes > Protists > Heterolobosea > Tetramitia)
Projected from a reference pathway through KEGG orthologs, so not all of it need apply to this organism.
Class: Metabolism > Glycan biosynthesis and metabolism

N-glycans or asparagine-linked glycans are major constituents of glycoproteins in eukaryotes. N-glycans are covalently attached to asparagine with the consensus sequence of Asn-X-Ser/Thr by an N-glycosidic bond, GlcNAc b1- Asn. Biosynthesis of N-glycans begins on the cytoplasmic face of the ER membrane with the transferase reaction of UDP-GlcNAc and the lipid-like precursor P-Dol (dolichol phosphate) to generate GlcNAc a1- PP-Dol. After sequential addition of monosaccharides by ALG glycosyltransferases, the N-glycan precursor is attached by the OST (oligosaccharyltransferase) complex to the polypeptide chain that is being synthesized and translocated through the ER membrane. The protein-bound N-glycan precursor is subsequently trimmed, extended, and modified in the ER and Golgi by a complex series of reactions catalyzed by membrane-bound glycosidases and glycosyltransferases. N-glycans thus synthesized are classified into three types: high-mannose type, complex type, and hybrid type. Defects in N-glycan biosynthesis lead to a variety of human diseases known as congenital disorders of glycosylation.

[N-glycan precursor biosynthesis (module M00055, partly present)]
1) Dolichyl phosphate => N-Acetyl-D-glucosaminyldiphosphodolichol. UDP-N-acetyl-alpha-D-glucosamine + Dolichyl phosphate <=> UMP + N-Acetyl-D-glucosaminyldiphosphodolichol (R05969, EC 2.7.8.15). Catalysed by UDP-N-acetylglucosamine--dolichyl-phosphate N-acetylglucosaminephosphotransferase: NAEGRDRAFT_31656.
2) N-Acetyl-D-glucosaminyldiphosphodolichol => N,N'-Chitobiosyldiphosphodolichol. UDP-N-acetyl-D-glucosamine + N-Acetyl-D-glucosaminyldiphosphodolichol <=> UDP + N,N'-Chitobiosyldiphosphodolichol (R05970, EC 2.4.1.141). Catalysed by beta-1,4-N-acetylglucosaminyltransferase: NAEGRDRAFT_29722; beta-1,4-N-acetylglucosaminyltransferase: NAEGRDRAFT_34380.
3) N,N'-Chitobiosyldiphosphodolichol => (GlcNAc)2 (Man)1 (PP-Dol)1. GDP-D-mannose + N,N'-Chitobiosyldiphosphodolichol <=> GDP + G00003 (R05972, EC 2.4.1.142). Catalysed by beta-1,4-mannosyltransferase: NAEGRDRAFT_1813.
4) (GlcNAc)2 (Man)1 (PP-Dol)1 => (GlcNAc)2 (Man)2 (PP-Dol)1. GDP-D-mannose + G00003 <=> GDP + G00004 (R05973, EC 2.4.1.132). Catalysed by alpha-1,3/alpha-1,6-mannosyltransferase: NAEGRDRAFT_32499.
5) (GlcNAc)2 (Man)2 (PP-Dol)1 => (GlcNAc)2 (Man)3 (PP-Dol)1. GDP-D-mannose + G00004 <=> GDP + G00005 (R06238, EC 2.4.1.257). Catalysed by alpha-1,3/alpha-1,6-mannosyltransferase: NAEGRDRAFT_32499.
6) (GlcNAc)2 (Man)3 (PP-Dol)1 => (GlcNAc)2 (Man)4 (PP-Dol)1. G00005 + GDP-D-mannose <=> G10526 + GDP (R06127, EC 2.4.1.131). Catalysed by alpha-1,2-mannosyltransferase: NAEGRDRAFT_35674.
7) (GlcNAc)2 (Man)4 (PP-Dol)1 => (GlcNAc)2 (Man)5 (PP-Dol)1. G10526 + GDP-D-mannose <=> G00006 + GDP (R06128, EC 2.4.1.131). Catalysed by alpha-1,2-mannosyltransferase: NAEGRDRAFT_35674.
8) (GlcNAc)2 (Man)5 (PP-Dol)1 => (GlcNAc)2 (Man)6 (PP-Dol)1. Reaction R06258. No gene is listed for this step.
9) (GlcNAc)2 (Man)6 (PP-Dol)1 => (GlcNAc)2 (Man)7 (PP-Dol)1. Dolichyl phosphate D-mannose + G10595 <=> Dolichyl phosphate + G10596 (R06259, EC 2.4.1.259). Catalysed by alpha-1,2-mannosyltransferase: NAEGRDRAFT_79082.
10) (GlcNAc)2 (Man)7 (PP-Dol)1 => (GlcNAc)2 (Man)8 (PP-Dol)1. Dolichyl phosphate D-mannose + G10596 <=> Dolichyl phosphate + G10597 (R06260, EC 2.4.1.260). Catalysed by alpha-1,6-mannosyltransferase: NAEGRDRAFT_29294.
11) (GlcNAc)2 (Man)8 (PP-Dol)1 => (GlcNAc)2 (Man)9 (PP-Dol)1. Dolichyl phosphate D-mannose + G10597 <=> Dolichyl phosphate + G00007 (R06261, EC 2.4.1.261). Catalysed by alpha-1,2-mannosyltransferase: NAEGRDRAFT_79082.
12) From the substrate of step 1: Dolichyl phosphate => Dolichyl beta-D-glucosyl phosphate. UDP-glucose + Dolichyl phosphate <=> UDP + Dolichyl beta-D-glucosyl phosphate (R01005, EC 2.4.1.117). Catalysed by dolichyl-phosphate beta-glucosyltransferase: NAEGRDRAFT_33611.
13) Dolichyl beta-D-glucosyl phosphate + (GlcNAc)2 (Man)9 (PP-Dol)1 => (Glc)1 (GlcNAc)2 (Man)9 (PP-Dol)1. Dolichyl D-glucosyl phosphate + G00007 <=> Dolichyl phosphate + G10598 (R06262, EC 2.4.1.267). Catalysed by alpha-1,3-glucosyltransferase: NAEGRDRAFT_29661.
14) (Glc)1 (GlcNAc)2 (Man)9 (PP-Dol)1 => (Glc)2 (GlcNAc)2 (Man)9 (PP-Dol)1. Dolichyl D-glucosyl phosphate + G10598 <=> Dolichyl phosphate + G10599 (R06263, EC 2.4.1.265). Catalysed by alpha-1,3-glucosyltransferase: NAEGRDRAFT_70375.
15) (Glc)2 (GlcNAc)2 (Man)9 (PP-Dol)1 => (Glc)3 (GlcNAc)2 (Man)9 (PP-Dol)1. Dolichyl D-glucosyl phosphate + G10599 <=> Dolichyl phosphate + G00008 (R06264, EC 2.4.1.256). Catalysed by alpha-1,2-glucosyltransferase: NAEGRDRAFT_79285.

[N-glycan precursor trimming (module M00073, partly present)]
1) (Glc)3 (GlcNAc)2 (Man)9 (Asn)1 => (Glc)2 (GlcNAc)2 (Man)9 (Asn)1. H2O + G00009 <=> beta-D-Glucose + G00171 (R05979, EC 3.2.1.106). Catalysed by mannosyl-oligosaccharide glucosidase: NAEGRDRAFT_57460, NAEGRDRAFT_79164.
2) (Glc)2 (GlcNAc)2 (Man)9 (Asn)1 => (Glc)1 (GlcNAc)2 (Man)9 (Asn)1. H2O + G00171 <=> D-Glucose + G00010 (R05980, EC 3.2.1.207). Catalysed by mannosyl-oligosaccharide alpha-1,3-glucosidase: NAEGRDRAFT_83164.
3) (Glc)1 (GlcNAc)2 (Man)9 (Asn)1 => (GlcNAc)2 (Man)9 (Asn)1. H2O + G00010 <=> D-Glucose + G00011 (R05981, EC 3.2.1.207). Catalysed by mannosyl-oligosaccharide alpha-1,3-glucosidase: NAEGRDRAFT_83164.
4) (GlcNAc)2 (Man)9 (Asn)1 => (GlcNAc)2 (Man)8 (Asn)1. Reaction R06722. No gene is listed for this step.
5) (GlcNAc)2 (Man)8 (Asn)1 => (GlcNAc)2 (Man)5 (Asn)1. G10694 + 3 H2O <=> G00012 + 3 D-Mannose (R12479, EC 3.2.1.113). Catalysed by mannosyl-oligosaccharide alpha-1,2-mannosidase: NAEGRDRAFT_30575, NAEGRDRAFT_33949, NAEGRDRAFT_78305.

[Further reactions]
(GlcNAc)3 (Man)5 (Asn)1 => (GlcNAc)3 (Man)3 (Asn)1. G00013 + 2 H2O <=> G00014 + 2 alpha-D-Mannose (R05984, EC 3.2.1.114). Catalysed by alpha-mannosidase II: NAEGRDRAFT_57722.
(Glc)3 (GlcNAc)2 (Man)9 (PP-Dol)1 + Protein asparagine => Dolichyl diphosphate + (Glc)3 (GlcNAc)2 (Man)9 (Asn)1. Protein asparagine + G00008 <=> Dolichyl diphosphate + G00009 (R05976, EC 2.4.99.18). Catalysed by dolichyl-diphosphooligosaccharide---protein glycosyltransferase: NAEGRDRAFT_82281; dolichyl-diphosphooligosaccharide---protein glycosyltransferase subunit 1 (ribophorin I): NAEGRDRAFT_78171; dolichyl-diphosphooligosaccharide---protein glycosyltransferase subunit 2 (ribophorin II): NAEGRDRAFT_78192; dolichyl-diphosphooligosaccharide---protein glycosyltransferase subunit DAD1/OST2: NAEGRDRAFT_67330; dolichyl-diphosphooligosaccharide---protein glycosyltransferase subunit DDOST/WBP1: NAEGRDRAFT_80524; oligosaccharyltransferase complex subunit OSTC: NAEGRDRAFT_72774; dolichyl-diphosphooligosaccharide--protein glycosyltransferase subunit KCP2: NAEGRDRAFT_72210.
Dolichol => Dolichyl phosphate. CTP + Dolichol <=> CDP + Dolichyl phosphate (R01018, EC 2.7.1.108). Catalysed by dolichol kinase: NAEGRDRAFT_63868.
GDP-mannose + Dolichyl phosphate => Dolichyl phosphate D-mannose. GDP-mannose + Dolichyl phosphate <=> GDP + Dolichyl phosphate D-mannose (R01009, EC 2.4.1.83). Catalysed by dolichol-phosphate mannosyltransferase: NAEGRDRAFT_82455.
(GlcNAc)2 (Man)5 (Asn)1 => (GlcNAc)3 (Man)5 (Asn)1. UDP-N-acetyl-D-glucosamine + G00012 <=> UDP + G00013 (R05983, EC 2.4.1.101). Catalysed by alpha-1,3-mannosyl-glycoprotein beta-1,2-N-acetylglucosaminyltransferase: NAEGRDRAFT_28878, NAEGRDRAFT_50501.
Polyprenol => ditrans,polycis-Polyprenal. Polyprenol + NAD+ <=> ditrans,polycis-Polyprenal + NADH + H+ (R13402, EC 1.1.1.441). Catalysed by polyprenol dehydrogenase [NAD(P)H]: NAEGRDRAFT_67971.
Dolichal => Dolichol. Dolichol + NADP+ <=> Dolichal + NADPH + H+ (R13403, EC 1.1.1.441). Catalysed by polyprenol dehydrogenase [NAD(P)H]: NAEGRDRAFT_67971.

[Interactions and regulation (reference wiring, genes placed by orthology)]
NAEGRDRAFT_30575 [MAN1A_C]/NAEGRDRAFT_33949 [MAN1A_C]/NAEGRDRAFT_78305 [MAN1A_C] is linked to NAEGRDRAFT_28878 [MGAT1]/NAEGRDRAFT_50501 [MGAT1] (relation type not given).

[Compounds on the reference map, across all species]
GDP-mannose; Dolichyl phosphate; Dolichol; Dolichyl diphosphate; Dolichyl beta-D-glucosyl phosphate; Protein asparagine; Dolichyl phosphate D-mannose; N-Acetyl-D-glucosaminyldiphosphodolichol; N,N'-Chitobiosyldiphosphodolichol; (GlcNAc)2 (Man)1 (PP-Dol)1; (GlcNAc)2 (Man)2 (PP-Dol)1; (GlcNAc)2 (Man)3 (PP-Dol)1; (GlcNAc)2 (Man)5 (PP-Dol)1; (GlcNAc)2 (Man)9 (PP-Dol)1; (Glc)3 (GlcNAc)2 (Man)9 (PP-Dol)1; (Glc)3 (GlcNAc)2 (Man)9 (Asn)1; (Glc)1 (GlcNAc)2 (Man)9 (Asn)1; (GlcNAc)2 (Man)9 (Asn)1; (GlcNAc)2 (Man)5 (Asn)1; (GlcNAc)3 (Man)5 (Asn)1; (GlcNAc)3 (Man)3 (Asn)1; (GlcNAc)4 (Man)3 (Asn)1; Core fucose; (Gal)2 (GlcNAc)4 (LFuc)1 (Man)3 (Asn)1; DS 3; (GlcNAc)5 (Man)3 (Asn)1; (GlcNAc)5 (Man)3 (Asn)1; (GlcNAc)6 (Man)3 (Asn)1; (GlcNAc)7 (Man)3 (Asn)1; (Glc)2 (GlcNAc)2 (Man)9 (Asn)1; (GlcNAc)2 (Man)4 (PP-Dol)1; (GlcNAc)2 (Man)6 (PP-Dol)1; (GlcNAc)2 (Man)7 (PP-Dol)1; (GlcNAc)2 (Man)8 (PP-Dol)1; (Glc)1 (GlcNAc)2 (Man)9 (PP-Dol)1; (Glc)2 (GlcNAc)2 (Man)9 (PP-Dol)1

[Modules complete in this genome]
N-glycosylation by oligosaccharyltransferase (M00072)
